Valine, leucine and isoleucine degradation in Sphingobium japonicum UT26S
Subsystem of EMBL GEMs Sphingobium japonicum UT26S, a genome-scale metabolic model of Sphingobium japonicum UT26S. It holds 5 reactions and 4 genes.
The model file names no subsystems; reactions are grouped by the subsystem or pathway that their identifiers have in BiGG, VMH, KEGG or MetaCyc, so a group may be only a fragment of its pathway.

1. 3-hydroxyacyl-CoA dehydratase (3-hydroxyisobutyryl-CoA) (mitochondria), EC 4.2.1.17
   H2O + 2-Methylprop-2-enoyl-CoA => (S)-3-Hydroxyisobutyryl-CoA  (cytosol)

2. 2 Methylprop 2 enoyl CoA  2 Methylbut 2 enoyl CoA, EC 4.2.1.17
   H2O + Trans-2-Methylbut-2-enoyl-CoA <=> (S)-3-Hydroxy-2-methylbutyryl-CoA  (cytosol)
   Genes: SJA_RS01825 or WP_013053963.1

3. 3 hydroxyacyl CoA dehydrogenase  2 Methylacetoacetyl CoA, EC 1.1.1.35
   NAD+ + (S)-3-Hydroxy-2-methylbutyryl-CoA <=> H+ + NADH + 2-Methyl-3-acetoacetyl-CoA  (cytosol)

4. 2-Methylacetyl-CoA thiolase, EC 2.3.1.9
   CoA + 2-Methyl-3-acetoacetyl-CoA => Acetyl-CoA + Propanoyl-CoA  (cytosol)
   Genes: SJA_RS01865 or SJA_RS08060

5. 2-oxoisovalerate dehydrogenase (acylating; 3-methyl-2-oxopentanoate), EC 1.2.1.25
   (S)-3-Methyl-2-oxopentanoate + CoA + NAD+ => CO2 + NADH + 2-Methylbutanoyl-CoA  (cytosol)